Target: Pi4kb
Organism: Mus musculus (translated from human by orthology)
Identifier: Q8BKC8
Protein name: Phosphatidylinositol 4-kinase beta

Regulation collected from pathway and interaction resources:
Prkd1 (Serine/threonine-protein kinase D1) activates Pi4kb [HPRD, PhosphoSite, REACH, RLIMS-P, SIGNOR, iPTMnet, phosphoELM; PMID 26459638, 28495678, 33090289, 16912074, 23572552]
Prkd2 (Serine/threonine-protein kinase D2) activates Pi4kb [HPRD, PhosphoSite, SIGNOR, iPTMnet, phosphoELM; PMID 11277933, 16100512, 16606619, 16912074]
Cdk1 (Cyclin-dependent kinase 1) acts on Pi4kb [HPRD, Kinexus, PhosphoSite, iPTMnet, phosphoELM; PMID 18220336]
Pkd1 (Polycystin-1) acts on Pi4kb [Kinexus; PMID 18669648]
Pkd2 (Polycystin-2) acts on Pi4kb [Kinexus; PMID 18669648]
Stk38 (Serine/threonine-protein kinase 38) activates Pi4kb [SIGNOR, iPTMnet; PMID 22445341]
Signalling regulators without a cited paper, each activates Pi4kb: Eef1a2, Itgav, Itgb3, Vtn [Wang]
Ar (Androgen receptor) regulates transcription of Pi4kb [HTRIdb; PMID 20610535]
Foxp3 (Forkhead box protein P3) regulates transcription of Pi4kb [HTRIdb; PMID 20554955]
Phosphorylation at Ser266 by Cdk1 [KEA, PhosphoSite; PMID 18220336]
Phosphorylation at Ser277 by Stk38 [PhosphoSite, SIGNOR; PMID 22445341]
Phosphorylation at Ser294 by Prkd1 [PhosphoSite, REACH, RLIMS-P, SIGNOR; PMID 16912074, 23572552]; Prkd2 [PhosphoSite, SIGNOR; PMID 16912074]; Pkd1 [KEA; PMID 18669648]; Pkd2 [KEA; PMID 18669648]
Binding partners, no direction known: Acbd3 [HINT, Lit-BM-17; PMID 22124328, 23572552, 27009356]; Ncs1 [BioGRID, HPRD, SPIKE; PMID 14607934, 11526106, 12244129, 16189514]; Rab11a [DIP, HINT, IntAct; PMID 24876499, 26756197, 26885694]; Ywhab [HINT, HPRD, IntAct, SPIKE; PMID 15324660, 17353931, 24255178, 33961781, 35271311, 17145710]; Ywhag [HINT, HPRD, IntAct, SPIKE; PMID 15324660, 17353931, 33961781, 35271311, 36931259, 17145710]; Ywhaq [DOMINO, HINT, HPRD, IntAct, SPIKE; PMID 15324660, 16912074, 17353931, 33961781, 35271311, 36931259, 17145710]